Threonine and Lysine Metabolism in Methyloprofundus sedimenti WF1
Subsystem of EMBL GEMs Methyloprofundus sedimenti WF1, a genome-scale metabolic model of Methyloprofundus sedimenti WF1. It holds 12 reactions and 15 genes.
The model file names no subsystems; reactions are grouped by the subsystem or pathway that their identifiers have in BiGG, VMH, KEGG or MetaCyc, so a group may be only a fragment of its pathway.

- L-Aspartate 4-semialdehyde + NADP+ + Phosphate <=> 4-Phospho-L-aspartate + H+ + NADPH in the cytosol. Aspartate-semialdehyde dehydrogenase (EC 1.2.1.11), encoded by WP_080522962.1.
- L-Aspartate + ATP <=> 4-Phospho-L-aspartate + ADP in the cytosol. Aspartate kinase (EC 2.7.2.4), encoded by WP_080523246.1 or WP_080523439.1.
- L-Allo-threonine + NADP+ <=> L-2-Amino-3-oxobutanoate + H+ + NADPH in the cytosol. L-allo-threonine dehydrogenase (EC 1.1.1.381), encoded by WP_080521245.1 or WP_080522495.1.
- L-Aspartate 4-semialdehyde + Pyruvate => 2,3-Dihydrodipicolinate + H+ + 2 H2O in the cytosol. Dihydrodipicolinate synthase, encoded by WP_080522775.1.
- 2,3-Dihydrodipicolinate + H+ + NADPH => NADP+ + 2,3,4,5-Tetrahydrodipicolinate in the cytosol. Dihydrodipicolinate reductase (NADPH) (EC 1.3.1.26), encoded by WP_080522246.1.
- H2O + Succinyl-CoA + 2,3,4,5-Tetrahydrodipicolinate => CoA + N-Succinyl-2-L-amino-6-oxoheptanedioate in the cytosol. Tetrahydrodipicolinate succinylase (EC 2.3.1.117), encoded by WP_080523454.1.
- 2-Oxoglutarate + N-Succinyl-LL-2,6-diaminoheptanedioate <=> L-Glutamate + N-Succinyl-2-L-amino-6-oxoheptanedioate in the cytosol. Succinyldiaminopimelate transaminase (EC 2.6.1.17), encoded by WP_080521084.1 or WP_080523455.1.
- ATP + L-Homoserine => ADP + H+ + O-Phospho-L-homoserine in the cytosol. Homoserine kinase (EC 2.7.1.39), encoded by WP_080521812.1.
- H2O + O-Phospho-L-homoserine => Phosphate + L-Threonine in the cytosol. Threonine synthase (EC 4.2.3.1), encoded by WP_080523690.1.
- H2O + N-Succinyl-LL-2,6-diaminoheptanedioate => LL-2,6-Diaminoheptanedioate + Succinate in the cytosol. Succinyl-diaminopimelate desuccinylase (EC 3.5.1.18), encoded by WP_080523450.1.
- LL-2,6-Diaminoheptanedioate <=> Meso-2,6-Diaminoheptanedioate in the cytosol. Diaminopimelate epimerase (EC 5.1.1.7), encoded by WP_080524570.1.
- Meso-2,6-Diaminoheptanedioate + H+ => CO2 + L-Lysine in the cytosol. Diaminopimelate decarboxylase (EC 4.1.1.20), encoded by WP_080524514.1.

Genes: WP_080522962.1, WP_080523246.1, WP_080523439.1, WP_080521245.1, WP_080522495.1, WP_080524514.1, WP_080524570.1, WP_080522246.1, WP_080522775.1, WP_080521812.1, WP_080523450.1, WP_080521084.1, WP_080523455.1, WP_080523454.1, WP_080523690.1